Pathway: beta-Alanine metabolism - Photobacterium gaetbulicola
KEGG pathway pgb00410
Organism: Photobacterium gaetbulicola (Prokaryotes > Bacteria > other Gammaproteobacteria > Photobacterium)
Genes are placed on KEGG's reference pathway by orthology. The organism may not use every step.
Class: Metabolism > Metabolism of other amino acids

Reactions:
* Propenoyl-CoA <=> 3-Hydroxypropionyl-CoA. 3-Hydroxypropionyl-CoA <=> Propenoyl-CoA + H2O (R03045, EC 4.2.1.17). Catalysed by 3-hydroxyacyl-CoA dehydrogenase / enoyl-CoA hydratase / 3-hydroxybutyryl-CoA epimerase: H744_2c1167; 3-hydroxyacyl-CoA dehydrogenase / enoyl-CoA hydratase / 3-hydroxybutyryl-CoA epimerase / enoyl-CoA isomerase: H744_1c1351, H744_2c0335.
* 3-Oxopropanoate => Acetyl-CoA. 3-Oxopropanoate + CoA + NAD+ <=> Acetyl-CoA + CO2 + NADH + H+ (R00705, EC 1.2.1.18, 1.2.1.27). Catalysed by malonate-semialdehyde dehydrogenase (acetylating) / methylmalonate-semialdehyde dehydrogenase: H744_1c0643, H744_1c0872.
* 3-Oxopropanoate => Acetyl-CoA. 3-Oxopropanoate + CoA + NADP+ <=> Acetyl-CoA + CO2 + NADPH + H+ (R00706, EC 1.2.1.18). Catalysed by malonate-semialdehyde dehydrogenase (acetylating) / methylmalonate-semialdehyde dehydrogenase: H744_1c0643, H744_1c0872.
* beta-Alanine => Pantothenate. ATP + (R)-Pantoate + beta-Alanine <=> AMP + Diphosphate + Pantothenate (R02473, EC 6.3.2.1). Catalysed by pantoate--beta-alanine ligase: H744_2c0742.
* L-Aspartate => beta-Alanine. L-Aspartate <=> beta-Alanine + CO2 (R00489, EC 4.1.1.15). Catalysed by glutamate decarboxylase: H744_1c1607.
* 5,6-Dihydrouracil <=> 3-Ureidopropionate. 5,6-Dihydrouracil + H2O <=> 3-Ureidopropionate (R02269, EC 3.5.2.2). Catalysed by dihydropyrimidinase: H744_2c2520.
